One subsystem of 2666100.4 (emmamglass/ProbioticsAndWomensHealth), a genome-scale metabolic model of Neisseria brasiliensis: 11 reactions and 10 genes.
The model file names no subsystems; reactions are grouped by the subsystem or pathway that their identifiers have in BiGG, VMH, KEGG or MetaCyc, so a group may be only a fragment of its pathway.
Identifiers like nbl:GJV52_10555 are KEGG genes, often of other species, which seem to stand in for this genome's matching genes.

1. 3,4-Dihydroxy-2-butanone 4-phosphate synthase, EC 4.1.99.12
   D-Ribulose5-phosphate → Formate + 3-4-dihydroxy-2-butanone4-phosphate + H+  (cytosol)
   Genes: nbl:GJV52_10555

2. 5-amino-6-(D-ribitylamino)uracil butanedionetransferase, EC 2.5.1.78
   4--1-D-Ribitylamino-5-aminouracil + 3-4-dihydroxy-2-butanone4-phosphate → 2 H2O + Phosphate + H+ + 6-7-Dimethyl-8--1-D-ribityllumazine  (cytosol)
   Genes: nbl:GJV52_09425

3. 6,7-Dimethyl-8-(1-D-ribityl)lumazine:6,7-dimethyl-8-(1-D-ribityl), EC 2.5.1.9
   2 6-7-Dimethyl-8--1-D-ribityllumazine + H+ → Riboflavin + 4--1-D-Ribitylamino-5-aminouracil  (cytosol)
   Genes: nbl:GJV52_12420

4. ATP:riboflavin 5'-phosphotransferase, EC 2.7.1.26
   ATP + Riboflavin ⇌ ADP + FMN  (cytosol)
   Genes: nbl:GJV52_03325 or sbr:SY1_23010

5. ATP:FMN adenylyltransferase, EC 2.7.7.2
   ATP + FMN → PPi + FAD  (cytosol)
   Genes: nbl:GJV52_03325 or sbr:SY1_23010

6. GTP 7,8-8,9-dihydrolase (diphosphate-forming), EC 3.5.4.25
   GTP + 3 H2O → 2,5-Diamino-6-(5'-phosphoribosylamino)-4-pyrimidineone + PPi + Formate + 3 H+  (cytosol)
   Genes: nbl:GJV52_10555 or arn:CGK93_10245 or nbl:GJV52_09215

7. 2,5-Diamino-6-hydroxy-4-(5-phosphoribosylamino)-pyrimidine 2-aminohydrolase, EC 3.5.4.26
   H2O + H+ + 2,5-Diamino-6-(5'-phosphoribosylamino)-4-pyrimidineone → 5-Amino-6--5-phosphoribosylaminouracil + NH3  (cytosol)
   Genes: nbl:GJV52_08130

8. 5-Amino-6-(5-Phosphoribitylamino)Uracil:Nadp+ 1'-Oxidoreductase, EC 1.1.1.193
   5-Amino-6--5-phosphoribitylaminouracil + NADP ⇌ NADPH + H+ + 5-Amino-6--5-phosphoribosylaminouracil  (cytosol)
   Genes: nbl:GJV52_08130

9. 2,5-Diamino-6-(5-Phospho-D-Ribitylamino)Pyrimidin-4(3H)-One:Nad+ 1'-Oxidoreductase, EC 1.1.1.302
   NADH + H+ + 2,5-Diamino-6-(5'-phosphoribosylamino)-4-pyrimidineone ⇌ 2,5-diamino-6-ribitylamino-4(3H)-pyrimidinone 5'-phosphate + NAD  (cytosol)
   Genes: nbl:GJV52_09490

10. 2,5-Diamino-6-(5-Phospho-D-Ribitylamino)Pyrimidin-4(3H)-One:Nadp+ 1'-Oxidoreductase, EC 1.1.1.302
   NADPH + H+ + 2,5-Diamino-6-(5'-phosphoribosylamino)-4-pyrimidineone ⇌ NADP + 2,5-diamino-6-ribitylamino-4(3H)-pyrimidinone 5'-phosphate  (cytosol)
   Genes: nbl:GJV52_09490

11. 5-amino-6-(5-phosphoribitylamino)uracil phosphatase, EC 3.1.3.-, 3.1.3.104
   H2O + 5-Amino-6--5-phosphoribitylaminouracil → Phosphate + 4--1-D-Ribitylamino-5-aminouracil  (cytosol)
   Genes: pchi:PC41400_25605

Genes: nbl:GJV52_10555, arn:CGK93_10245, nbl:GJV52_09215, nbl:GJV52_08130, nbl:GJV52_12420, nbl:GJV52_09425, nbl:GJV52_09490, nbl:GJV52_03325, sbr:SY1_23010, pchi:PC41400_25605

Subsystem: Riboflavin metabolism